Butanoate metabolism - Ichthyobacterium seriolicida
KEGG pathway ise00650
Organism: Ichthyobacterium seriolicida (Prokaryotes > Bacteria > Bacteroidota > Ichthyobacterium)
Derived from the reference map by orthology, which does not show that the pathway is active here.
Class: Metabolism > Carbohydrate metabolism

## Reactions
  Acetyl-CoA <=> Acetoacetyl-CoA. 2 Acetyl-CoA <=> CoA + Acetoacetyl-CoA (R00238, EC 2.3.1.9). Catalysed by acetyl-CoA C-acetyltransferase: JBKA6_0766.
  Acetoacetyl-CoA + Acetyl-CoA => (S)-3-Hydroxy-3-methylglutaryl-CoA. (S)-3-Hydroxy-3-methylglutaryl-CoA + CoA <=> Acetyl-CoA + H2O + Acetoacetyl-CoA (R01978, EC 2.3.3.10). Catalysed by hydroxymethylglutaryl-CoA synthase: JBKA6_0072.
  Succinate <=> Fumarate. Quinone + Succinate <=> Hydroquinone + Fumarate (R02164, EC 1.3.5.1). Catalysed by succinate dehydrogenase flavoprotein subunit: JBKA6_0430; succinate dehydrogenase iron-sulfur subunit: JBKA6_0429; succinate dehydrogenase cytochrome b subunit: JBKA6_0431.
  Pyruvate => Acetyl-CoA. 2 Reduced ferredoxin + Acetyl-CoA + CO2 + 2 H+ <=> 2 Oxidized ferredoxin + Pyruvate + CoA (R01196, EC 1.2.7.11). Catalysed by 2-oxoglutarate/2-oxoacid ferredoxin oxidoreductase subunit alpha: JBKA6_1368; 2-oxoglutarate/2-oxoacid ferredoxin oxidoreductase subunit beta: JBKA6_0376.
  (S)-3-Hydroxybutanoyl-CoA <=> Acetoacetyl-CoA. (S)-3-Hydroxybutanoyl-CoA + NAD+ <=> Acetoacetyl-CoA + NADH + H+ (R01975, EC 1.1.1.35). Catalysed by 3-hydroxyacyl-CoA dehydrogenase: JBKA6_0860.

## Compounds on the reference map, across all species
Pyruvate; Acetyl-CoA; L-Glutamate; 2-Oxoglutarate; Succinate; Succinyl-CoA; Fumarate; Methanol; Butanoyl-CoA; Acetoacetate; Acetone; Succinate semialdehyde; Butanoic acid; Acetoacetyl-CoA; 4-Aminobutanoate; (S)-3-Hydroxy-3-methylglutaryl-CoA; (R)-Malate; Diacetyl; (R)-Acetoin; Crotonoyl-CoA; 4-Hydroxybutanoic acid; (R)-3-Hydroxybutanoate; (S)-3-Hydroxybutanoyl-CoA; Maleic acid; Butanal; (S)-Acetoin; Propan-2-ol; Vinylacetyl-CoA; Glutaconyl-1-CoA; Butanoylphosphate; 2-Hydroxyglutarate; (R,R)-Butane-2,3-diol; (S,S)-Butane-2,3-diol; 2-Hydroxyglutaryl-CoA; (R)-3-Hydroxybutanoyl-CoA; (R)-3-((R)-3-Hydroxybutanoyloxy)butanoate; (S)-2-Acetolactate; 1-Butanol; Poly-beta-hydroxybutyrate; 3-Butynoate; 3-Butyn-1-al; 3-Butyn-1-ol; 4-Hydroxybutyryl-CoA; Methyl acetate; meso-2,3-Butanediol; Propane; Butane

## Related pathways
  Glycolysis / Gluconeogenesis; Citrate cycle (TCA cycle); Alanine, aspartate and glutamate metabolism; Arginine and proline metabolism; Pyruvate metabolism; Vitamin B6 metabolism
